MapMan bin: Protein biosynthesis > ribosome biogenesis > large ribosomal subunit (LSU) > LSU processome > 60S ribosomal subunit cytoplasmic maturation > ribosome assembly factor (eIF6)
Species: Lotus japonicus
Database: MapMan bin assignment (PLAZA 5.0)
Identifier: 17.1.2.2.3.8
Parent bin: Protein biosynthesis > ribosome biogenesis > large ribosomal subunit (LSU) > LSU processome > 60S ribosomal subunit cytoplasmic maturation

Genes assigned to this bin (2):
- Lj2g0006252
- Lj5g0027339
